Anaplerotic Reactions in Endozoicomonas montiporae CL 33
Subsystem of EMBL GEMs Endozoicomonas montiporae CL 33, a genome-scale metabolic model of Endozoicomonas montiporae CL 33. It holds 6 reactions and 9 genes.
The model file names no subsystems; reactions are grouped by the subsystem or pathway that their identifiers have in BiGG, VMH, KEGG or MetaCyc, so a group may be only a fragment of its pathway.

reaction | equation | compartment | EC | gene rule | PMID
Isocitrate lyase | Isocitrate -> Glyoxylate + Succinate | cytosol | 4.1.3.1 | WP_034876774.1 | -
Malate synthase | Acetyl-CoA + Glyoxylate + H2O -> CoA + H+ + L-Malate | cytosol | 2.3.3.9 | WP_082212157.1 | -
Malic enzyme (NAD) | L-Malate + NAD+ -> CO2 + NADH + Pyruvate | cytosol | 1.1.1.39 | WP_034875931.1 or WP_034879478.1 | -
Inorganic diphosphatase | H2O + Diphosphate -> H+ + 2 Phosphate | cytosol | 3.6.1.1 | WP_034872622.1 or WP_034875975.1 or WP_034879264.1 | -
Phosphoenolpyruvate carboxylase | CO2 + H2O + Phosphoenolpyruvate -> H+ + Oxaloacetate + Phosphate | cytosol | 4.1.1.31 | WP_034875812.1 | -
Phosphoenolpyruvate carboxykinase | ATP + Oxaloacetate -> ADP + CO2 + Phosphoenolpyruvate | cytosol | 4.1.1.49 | WP_034879419.1 | -